One subsystem of EMBL GEMs Lactobacillus apinorum Fhon13, a genome-scale metabolic model of Lactobacillus apinorum Fhon13: 30 reactions and 16 genes.
The model file names no subsystems; reactions are grouped by the subsystem or pathway that their identifiers have in BiGG, VMH, KEGG or MetaCyc, so a group may be only a fragment of its pathway.

1. S-Propane-1,2-diol facilitated transport
   (S)-Propane-1,2-diol [extracellular space] <=> (S)-Propane-1,2-diol [cytosol]

2. N-acetyl-D-mannosamine kinase, EC 2.7.1.60
   N-Acetyl-D-mannosamine + ATP => N-Acetyl-D-mannosamine 6-phosphate + ADP + H+  (cytosol)
   Genes: WP_053949759.1

3. N-acetylmannosamine 6-phosphate epimerase, EC 5.1.3.9
   N-Acetyl-D-mannosamine 6-phosphate <=> N-Acetyl-D-glucosamine 6-phosphate  (cytosol)

4. N-acetylglucosamine-6-phosphate deacetylase, EC 3.5.1.25
   N-Acetyl-D-glucosamine 6-phosphate + H2O => Acetate + D-Glucosamine 6-phosphate  (cytosol)

5. L-fucose isomerase, EC 5.3.1.3
   D Arabinose <=> D-Ribulose  (cytosol)
   Genes: WP_053949873.1

6. Cytidine hydrolase, EC 3.2.2.8
   Cytidine + H2O => Cytosine + D-Ribose  (cytosol)
   Genes: WP_053949576.1

7. Ribokinase, EC 2.7.1.15
   ATP + D-Ribose => ADP + H+ + Alpha-D-Ribose 5-phosphate  (cytosol)

8. Phosphopentomutase, EC 5.4.2, 5.4.2.2, 5.4.2.7
   Alpha-D-Ribose 1-phosphate <=> Alpha-D-Ribose 5-phosphate  (cytosol)
   Genes: WP_053949631.1

9. Ribose 5-phosphate phosphatase
   H2O + Alpha-D-Ribose 5-phosphate => Phosphate + D-Ribose  (cytosol)
   Genes: WP_053950013.1

10. Fatty acid oxidation (Butanoyl-CoA )
   Butanoyl-CoA + FAD + H2O + NAD+ => Acetoacetyl-CoA + FADH2 + H+ + NADH  (cytosol)

11. Beta-fructofuranosidase, EC 3.2.1.26
   H2O + Sucrose 6-phosphate => D-Fructose + D-Glucose 6-phosphate  (cytosol)
   Genes: WP_053949523.1

12. Hexokinase (D-fructose:ATP), EC 2.7.1.4
   ATP + D-Fructose => ADP + D-Fructose 6-phosphate + H+  (cytosol)
   Genes: WP_053950607.1

13. D-fructose 6-phosphate phosphatase
   D-Fructose 6-phosphate + H2O => D-Fructose + Phosphate  (cytosol)
   Genes: WP_053950013.1

14. Mannose-6-phosphate isomerase, EC 5.3.1.8
   D-Mannose 6-phosphate <=> D-Fructose 6-phosphate  (cytosol)

15. Phosphoglucomutase, EC 5.4.2.5
   D-Glucose 1-phosphate <=> D-Glucose 6-phosphate  (cytosol)
   Genes: WP_053949787.1

16. Gluconokinase, EC 2.7.1.12
   ATP + D-Gluconate => 6-Phospho-D-gluconate + ADP + H+  (cytosol)
   Genes: WP_053950295.1

17. Hydroxypyruvate reductase (NADH), EC 1.1.1.81
   H+ + Hydroxypyruvate + NADH => (R)-Glycerate + NAD+  (cytosol)
   Genes: WP_053950432.1

18. Phosphomannomutase, EC 5.4.2.8
   D-Mannose 1-phosphate <=> D-Mannose 6-phosphate  (cytosol)
   Genes: WP_053950468.1

19. Mannose 6-phosphate phosphatase
   H2O + D-Mannose 6-phosphate => D-Mannose + Phosphate  (cytosol)
   Genes: WP_053950013.1

20. Phosphopentomutase 2 (deoxyribose), EC 5.4.2.7
   2-Deoxy-D-ribose 1-phosphate <=> 2-Deoxy-D-ribose 5-phosphate  (cytosol)
   Genes: WP_053949631.1

21. Deoxyribose-phosphate aldolase, EC 4.1.2.4
   2-Deoxy-D-ribose 5-phosphate => Acetaldehyde + Glyceraldehyde 3-phosphate  (cytosol)

22. Sucrose hydrolyzing enzyme, EC 3.2.1.48
   H2O + Sucrose => D-Fructose + D-Glucose  (cytosol)
   Genes: WP_053949523.1

23. UDPglucose 4-epimerase, EC 5.1.3.2
   UDPglucose <=> UDPgalactose  (cytosol)
   Genes: WP_053950455.1

24. Uridine hydrolase, EC 3.2.2.3
   H2O + Uridine => D-Ribose + Uracil  (cytosol)
   Genes: WP_053949576.1

25. Acetate-CoA ligase (ADP-forming), EC 6.2.1.13
   ATP + CoA + Propionate (n-C3:0) => ADP + Phosphate + Propanoyl-CoA  (cytosol)

26. Phosphate acetyltransferase, EC 2.3.1.8
   Phosphate + Propanoyl-CoA => CoA + Propanoyl phosphate  (cytosol)
   Genes: WP_053949778.1

27. Propionate kinase, EC 2.7.2.15
   ADP + Propanoyl phosphate <=> ATP + Propionate (n-C3:0)  (cytosol)
   Genes: WP_053949898.1

28. Glycerol-3-phosphate dehydrogenase (NADP), EC 1.1.1.94
   Glycerol 3-phosphate + NADP+ <=> Dihydroxyacetone phosphate + H+ + NADPH  (cytosol)
   Genes: WP_053949761.1

29. Glycerol-3-phosphatase, EC 3.1.3.21
   Glycerol 3-phosphate + H2O => Glycerol + Phosphate  (cytosol)
   Genes: WP_053950013.1

30. Glycerol kinase, EC 2.7.1.30
   ATP + Glycerol => ADP + Glycerol 3-phosphate + H+  (cytosol)
   Genes: WP_053950014.1

Subsystem: Alternate Carbon Metabolism